RNA processing > pre-mRNA splicing > spliceosome assembly and disassembly > RNA helicase activities > RNA helicase (Prp5)
Coffea canephora, MapMan bin assignment (PLAZA 5.0)

Identifier: 16.2.7.1.2
Parent bin: RNA processing > pre-mRNA splicing > spliceosome assembly and disassembly > RNA helicase activities

Genes assigned to this bin (1):
- Cc10_g09510
